Organism: Triticum aestivum. Proteins placed by automatic annotation (unreviewed entries).

Sub-pathway: iminoaspartate from L-aspartate (oxidase route)
Step 1 of 1: L-aspartate oxidase (EC 1.4.3.16). Genes: TraesCS6A02G099200 (A0A3B6NLC1), LOC123136118 (A0A3B6PHW0), LOC123143631 (A0A3B6QDH9)
  L-aspartate + O2 = iminosuccinate + H2O2 [RHEA:25876]

Sub-pathway: nicotinate D-ribonucleotide from nicotinate
Step 1 of 1: nicotinate phosphoribosyltransferase (EC 6.3.4.21). Genes: LOC123053315 (W5BSV8), LOC123189215 (A0A3B6AYV3), LOC123045470 (A0A3B6C749), LOC123087749 (A0A3B6HZK8), LOC123114187 (A0A3B6LW39), LOC123123673 (A0A3B6N1K7)
  5-phospho-alpha-D-ribose 1-diphosphate + nicotinate + ATP + H2O = nicotinate beta-D-ribonucleotide + ADP + phosphate + diphosphate [RHEA:36163]

Sub-pathway: deamido-NAD(+) from nicotinate D-ribonucleotide
Step 1 of 1: nicotinate-nucleotide adenylyltransferase (EC 2.7.7.18); nicotinamide-nucleotide adenylyltransferase (EC 2.7.7.1). Genes: LOC123128953 (A0A3B6NUX3), LOC123146115 (A0A3B6QN05)
  nicotinate beta-D-ribonucleotide + ATP + H(+) = deamido-NAD(+) + diphosphate [RHEA:22860]
  beta-nicotinamide D-ribonucleotide + ATP + H(+) = diphosphate + NAD(+) [RHEA:21360]

Sub-pathway: NAD(+) from deamido-NAD(+) (L-Gln route)
Step 1 of 1: NAD(+) synthase (glutamine-hydrolyzing) (EC 6.3.5.1). Genes: LOC123068644 (W5CPG8), LOC123060161 (A0A3B6EAV5), LOC123077171 (A0A3B6GR35)
  deamido-NAD(+) + L-glutamine + ATP + H2O = L-glutamate + AMP + diphosphate + NAD(+) + H(+) [RHEA:24384]

Sub-pathway: quinolinate from iminoaspartate
Step 1 of 1: quinolinate synthase (EC 2.5.1.72). Genes: LOC123102809 (A0A3B6KEV9), TraesCS5B02G109900 (A0A3B6LIG6), LOC123120013 (A0A3B6MLY9)
  iminosuccinate + dihydroxyacetone phosphate = quinolinate + phosphate + 2 H2O + H(+) [RHEA:25888]

Not placed at a step:
Other members. Genes: LOC123104753 (A0A3B6KLM3), LOC123116830 (A0A3B6LQS5), LOC123122559 (A0A3B6MWD0)

Pathway: NAD(+) biosynthesis (cofactor biosynthesis) in Triticum aestivum.
